# Carotenoid biosynthesis - Verminephrobacter eiseniae
KEGG pathway vei00906
Organism: Verminephrobacter eiseniae (Prokaryotes > Bacteria > Betaproteobacteria > Verminephrobacter)
The steps and any description are KEGG's general ones. This genome's genes are matched to them by orthology.
Class: Metabolism > Metabolism of terpenoids and polyketides

## Reactions
  Geranylgeranyl diphosphate => Prephytoene diphosphate. 2 Geranylgeranyl diphosphate <=> Diphosphate + Prephytoene diphosphate (R02065, EC 2.5.1.32). Catalysed by 15-cis-phytoene synthase: Veis_0070.
  Prephytoene diphosphate => 15-cis-Phytoene. Prephytoene diphosphate <=> Diphosphate + 15-cis-Phytoene (R04218, EC 2.5.1.32). Catalysed by 15-cis-phytoene synthase: Veis_0070.
  Prephytoene diphosphate => 15-cis-Phytoene. Prephytoene diphosphate <=> all-trans-Phytoene + Diphosphate (R07270, EC 2.5.1.32). Catalysed by 15-cis-phytoene synthase: Veis_0070.
